Organism: Oryza sativa ssp. indica
Source: MapMan bin assignment (PLAZA 5.0)

Genes assigned to this bin (1):
- OsR498G0100241600.01

MapMan bin: Protein modification > glycosylation > N-linked glycosylation > dolichol-phosphate-linked oligosaccharide precursor assembly > alpha-1,3-mannosyltransferase (ALG3)
Identifier: 18.1.1.4.7
Parent bin: Protein modification > glycosylation > N-linked glycosylation > dolichol-phosphate-linked oligosaccharide precursor assembly
